Ligand: hp
Organism: Danio rerio

Receptors in cell-cell communication lists:
itgam.2: listed by ConnectomeDB2025; inferred from the human pair; PMID 8786317
itgb2: listed by ConnectomeDB2025; inferred from the human pair; PMID 8786317
si:dkey-14d8.20: listed by ConnectomeDB2025; inferred from the human pair; PMID 27294203
tlr4ba: listed by ConnectomeDB2025; inferred from the human pair; PMID 31076532